Pathway: Folate biosynthesis - Cloacibacterium normanense
KEGG pathway cnr00790
Organism: Cloacibacterium normanense (Prokaryotes > Bacteria > Bacteroidota > Cloacibacterium)
Projected from a reference pathway through KEGG orthologs, so not all of it need apply to this organism.
Only part of this genome's gene assignments is listed here.
Class: Metabolism > Metabolism of cofactors and vitamins

[Tetrahydrofolate biosynthesis, GTP => THF (module M00126, partly present)]
(1) GTP => Formamidopyrimidine nucleoside triphosphate. GTP + H2O <=> Formamidopyrimidine nucleoside triphosphate (R00428, EC 3.5.4.16). Catalysed by GTP cyclohydrolase IA: folE (EB819_09145).
(2) Formamidopyrimidine nucleoside triphosphate => 2,5-Diaminopyrimidine nucleoside triphosphate. Formamidopyrimidine nucleoside triphosphate + H2O <=> 2,5-Diaminopyrimidine nucleoside triphosphate + Formate (R05046, EC 3.5.4.16). Catalysed by GTP cyclohydrolase IA: folE.
(3) 2,5-Diaminopyrimidine nucleoside triphosphate <=> 2,5-Diamino-6-(5'-triphosphoryl-3',4'-trihydroxy-2'-oxopentyl)-amino-4-oxopyrimidine (R05048, EC 3.5.4.16). Catalysed by GTP cyclohydrolase IA: folE.
(4) 2,5-Diamino-6-(5'-triphosphoryl-3',4'-trihydroxy-2'-oxopentyl)-amino-4-oxopyrimidine => 7,8-Dihydroneopterin 3'-triphosphate. 7,8-Dihydroneopterin 3'-triphosphate + H2O <=> 2,5-Diamino-6-(5'-triphosphoryl-3',4'-trihydroxy-2'-oxopentyl)-amino-4-oxopyrimidine (R04639, EC 3.5.4.16). Catalysed by GTP cyclohydrolase IA: folE.
(5) 7,8-Dihydroneopterin 3'-triphosphate => Dihydroneopterin phosphate. Reaction R04638.
(6) Dihydroneopterin phosphate => 7,8-Dihydroneopterin. Reaction R04621.
(7) 7,8-Dihydroneopterin => 6-(Hydroxymethyl)-7,8-dihydropterin. 7,8-Dihydroneopterin <=> Glycolaldehyde + 6-(Hydroxymethyl)-7,8-dihydropterin (R03504, EC 4.1.2.25). Catalysed by 7,8-dihydroneopterin aldolase/epimerase/oxygenase: folB (EB819_01155).
(8) 6-(Hydroxymethyl)-7,8-dihydropterin => 6-Hydroxymethyl-7,8-dihydropterin diphosphate. ATP + 6-(Hydroxymethyl)-7,8-dihydropterin <=> AMP + 6-Hydroxymethyl-7,8-dihydropterin diphosphate (R03503, EC 2.7.6.3). Catalysed by 2-amino-4-hydroxy-6-hydroxymethyldihydropteridine diphosphokinase: folK (EB819_00740).
(9) From the product of step 7: 6-(Hydroxymethyl)-7,8-dihydropterin => Dihydropteroate. 6-(Hydroxymethyl)-7,8-dihydropterin + 4-Aminobenzoate <=> Dihydropteroate + H2O (R03066, EC 2.5.1.15). Catalysed by dihydropteroate synthase: folP (EB819_06845).
(10) From the product of step 8: 6-Hydroxymethyl-7,8-dihydropterin diphosphate => Dihydropteroate. 6-Hydroxymethyl-7,8-dihydropterin diphosphate + 4-Aminobenzoate <=> Diphosphate + Dihydropteroate (R03067, EC 2.5.1.15). Catalysed by dihydropteroate synthase: folP.
(11) Dihydropteroate => Dihydrofolate. ATP + Dihydropteroate + L-Glutamate <=> ADP + Orthophosphate + Dihydrofolate (R02237, EC 6.3.2.12, 6.3.2.17). Catalysed by dihydrofolate synthase / folylpolyglutamate synthase: EB819_10980.
(12) Dihydrofolate <=> Tetrahydrofolate. Reaction R00936 or R00939.

[Further reactions]
* GTP => 2,5-Diamino-6-(5-phospho-D-ribosylamino)pyrimidin-4(3H)-one. GTP + 4 H2O <=> Formate + 2,5-Diamino-6-(5-phospho-D-ribosylamino)pyrimidin-4(3H)-one + 2 Orthophosphate (R00425, EC 3.5.4.25). Catalysed by GTP cyclohydrolase II: ribA (EB819_06270), ribA (EB819_09540); 3,4-dihydroxy 2-butanone 4-phosphate synthase / GTP cyclohydrolase II: ribB (EB819_00765).
* 7,8-Dihydroneopterin 3'-triphosphate => 6-Carboxy-5,6,7,8-tetrahydropterin. 7,8-Dihydroneopterin 3'-triphosphate + H2O <=> 6-Carboxy-5,6,7,8-tetrahydropterin + Acetaldehyde + Triphosphate (R09959, EC 4.1.2.50). Catalysed by 6-pyruvoyltetrahydropterin/6-carboxytetrahydropterin synthase: queD (EB819_09020).
* 7,8-Dihydroneopterin 3'-triphosphate => 6-Pyruvoyltetrahydropterin. 7,8-Dihydroneopterin 3'-triphosphate <=> 6-Pyruvoyltetrahydropterin + Triphosphate (R04286, EC 4.2.3.12). Catalysed by 6-pyruvoyltetrahydropterin/6-carboxytetrahydropterin synthase: queD.
* 7,8-Dihydroneopterin => 7,8-Dihydroxanthopterin. 7,8-Dihydroneopterin + Oxygen <=> 7,8-Dihydroxanthopterin + Formate + Glycolaldehyde (R11037, EC 1.13.11.81). Catalysed by 7,8-dihydroneopterin aldolase/epimerase/oxygenase: folB.
* 7,8-Dihydroneopterin <=> 7,8-Dihydromonapterin (R11073, EC 5.1.99.8). Catalysed by 7,8-dihydroneopterin aldolase/epimerase/oxygenase: folB.
* Tetrahydrofolate <=> THF-L-glutamate. ATP + Tetrahydrofolate + L-Glutamate <=> ADP + Orthophosphate + THF-L-glutamate (R00942, EC 6.3.2.17). Catalysed by dihydrofolate synthase / folylpolyglutamate synthase: EB819_10980.
* THF-polyglutamate <=> THF-polyglutamate. ATP + THF-polyglutamate(n) + L-Glutamate <=> ADP + Orthophosphate + THF-polyglutamate(n+1) (R04241, EC 6.3.2.17). Catalysed by dihydrofolate synthase / folylpolyglutamate synthase: EB819_10980.
